# Glycerolipid metabolism - Bipolaris sorokiniana
KEGG pathway bsc00561
Organism: Bipolaris sorokiniana (Eukaryotes > Fungi > Ascomycetes > Dothideomycetes)
Genes are placed on KEGG's reference pathway by orthology. The organism may not use every step.
Class: Metabolism > Lipid metabolism

Triacylglycerol biosynthesis (module M00089, complete in this genome)
1) sn-Glycerol 3-phosphate => 1-Acyl-sn-glycerol 3-phosphate. sn-Glycerol 3-phosphate + Acyl-CoA <=> 1-Acyl-sn-glycerol 3-phosphate + CoA (R00851, EC 2.3.1.15). Catalysed by glycerol-3-phosphate O-acyltransferase / dihydroxyacetone phosphate acyltransferase: COCSADRAFT_80294.
2) 1-Acyl-sn-glycerol 3-phosphate => Phosphatidate. Phosphatidate + CoA <=> 1-Acyl-sn-glycerol 3-phosphate + Acyl-CoA (R02241, EC 2.3.1.51). Catalysed by lysophosphatidate acyltransferase: COCSADRAFT_190892; lysophospholipid acyltransferase: COCSADRAFT_188292; TAG lipase / steryl ester hydrolase / phospholipase A2 / LPA acyltransferase: COCSADRAFT_309890; 1-acylglycerol-3-phosphate O-acyltransferase: COCSADRAFT_182087.
3) Phosphatidate => 1,2-Diacyl-sn-glycerol. Phosphatidate + H2O <=> 1,2-Diacyl-sn-glycerol + Orthophosphate (R02239, EC 3.1.3.4). Catalysed by phosphatidate phosphatase LPIN: COCSADRAFT_280921; diacylglycerol diphosphate phosphatase / phosphatidate phosphatase: COCSADRAFT_179122, COCSADRAFT_353235, COCSADRAFT_114850, COCSADRAFT_31629.
4) 1,2-Diacyl-sn-glycerol => Triacylglycerol. Triacylglycerol + CoA <=> 1,2-Diacyl-sn-glycerol + Acyl-CoA (R02251, EC 2.3.1.20). Catalysed by diacylglycerol O-acyltransferase 1: COCSADRAFT_91729.

Acylglycerol degradation (module M00098, complete in this genome)
1) Triacylglycerol => 1,2-Diacyl-sn-glycerol. Triacylglycerol + H2O <=> 1,2-Diacyl-sn-glycerol + Fatty acid (R02250, EC 3.1.1.3). Catalysed by triacylglycerol lipase: COCSADRAFT_127308; TAG lipase / steryl ester hydrolase / phospholipase A2 / LPA acyltransferase: COCSADRAFT_309890; TAG lipase / lysophosphatidylethanolamine acyltransferase: COCSADRAFT_96381; lipase ATG15: COCSADRAFT_138709, COCSADRAFT_39499.
2) 1,2-Diacyl-sn-glycerol => 1-Acylglycerol. 1,2-Diacyl-sn-glycerol + H2O <=> 1-Acylglycerol + Fatty acid (R02687, EC 3.1.1.3). Catalysed by triacylglycerol lipase: COCSADRAFT_127308; TAG lipase / steryl ester hydrolase / phospholipase A2 / LPA acyltransferase: COCSADRAFT_309890; TAG lipase / lysophosphatidylethanolamine acyltransferase: COCSADRAFT_96381; lipase ATG15: COCSADRAFT_138709, COCSADRAFT_39499.
3) 1-Acylglycerol => Glycerol. 1-Acylglycerol + H2O <=> Glycerol + Fatty acid (R01351, EC 3.1.1.23). Catalysed by acylglycerol lipase: COCSADRAFT_35433.

Further reactions
* sn-Glycerol 3-phosphate => Glycerol. sn-Glycerol 3-phosphate + H2O <=> Glycerol + Orthophosphate (R00841, EC 3.1.3.21). Catalysed by glycerol-1-phosphatase: COCSADRAFT_183621.
* Glycerol => sn-Glycerol 3-phosphate. ATP + Glycerol <=> ADP + sn-Glycerol 3-phosphate (R00847, EC 2.7.1.30). Catalysed by glycerol kinase: COCSADRAFT_156456.
* 1-Acylglycerol => 1,2-Diacyl-sn-glycerol. Acyl-CoA + 1-Acylglycerol <=> CoA + 1,2-Diacyl-sn-glycerol (R03755, EC 2.3.1.22). Catalysed by 2-acylglycerol O-acyltransferase 2: COCSADRAFT_183068.
* Digalactosyl-diacylglycerol => 1,2-Diacyl-3-beta-D-galactosyl-sn-glycerol. Digalactosyl-diacylglycerol + H2O <=> 1,2-Diacyl-3-beta-D-galactosyl-sn-glycerol + D-Galactose (R04470, EC 3.2.1.22). Catalysed by alpha-galactosidase: COCSADRAFT_136317, COCSADRAFT_27614, COCSADRAFT_134014, COCSADRAFT_174714.
* 1,2-Diacyl-sn-glycerol => Triacylglycerol. Phospholipid + 1,2-Diacyl-sn-glycerol <=> Lysophospholipid + Triacylglycerol (R05333, EC 2.3.1.158). Catalysed by phospholipid:diacylglycerol acyltransferase: COCSADRAFT_158418.
* 1-Acylglycerol => 1,2-Diacyl-sn-glycerol. 2,3-Dehydroacyl-CoA + 1-Acylglycerol <=> CoA + 1,2-Diacyl-sn-glycerol (R03756, EC 2.3.1.22). Catalysed by 2-acylglycerol O-acyltransferase 2: COCSADRAFT_183068.
* Glycerone => Glycerone phosphate. ATP + Glycerone <=> ADP + Glycerone phosphate (R01011, EC 2.7.1.29). Catalysed by triose/dihydroxyacetone kinase / FAD-AMP lyase (cyclizing): COCSADRAFT_141387, COCSADRAFT_29733.
* D-Glyceraldehyde <=> D-Glycerate. D-Glyceraldehyde + NAD+ + H2O <=> D-Glycerate + NADH + H+ (R01752, EC 1.2.1.3). Catalysed by aldehyde dehydrogenase (NAD+): COCSADRAFT_23003, COCSADRAFT_30293, COCSADRAFT_157857, COCSADRAFT_116875, COCSADRAFT_131194, COCSADRAFT_28936, COCSADRAFT_159504, COCSADRAFT_159481, COCSADRAFT_183174, COCSADRAFT_176750.
* D-Glycerate => 3-Phospho-D-glycerate. ATP + D-Glycerate <=> ADP + 3-Phospho-D-glycerate (R01514, EC 2.7.1.31). Catalysed by D-glycerate 3-kinase: COCSADRAFT_33364.
* D-Glycerate => 2-Phospho-D-glycerate. D-Glycerate + ATP <=> 2-Phospho-D-glycerate + ADP (R08572, EC 2.7.1.165). Catalysed by glycerate 2-kinase: COCSADRAFT_257942.
* Glycerol <=> Glycerone. Glycerol + NADP+ <=> Glycerone + NADPH + H+ (R01039, EC 1.1.1.156). Catalysed by glycerol 2-dehydrogenase (NADP+): COCSADRAFT_41905, COCSADRAFT_28095.
* Glycerol <=> D-Glyceraldehyde. Glycerol + NADP+ <=> D-Glyceraldehyde + NADPH + H+ (R01041, EC 1.1.1.2). Catalysed by alcohol dehydrogenase (NADP+): COCSADRAFT_166068, COCSADRAFT_37699, COCSADRAFT_37834.

Compounds on the reference map, across all species
UDP-glucose; Acyl-CoA; sn-Glycerol 3-phosphate; D-Glucose 1-phosphate; Glycerone phosphate; Glycerol; Fatty acid; Acyl-[acyl-carrier protein]; Glycerone; 3-Phospho-D-glycerate; D-Glycerate; Phosphatidate; Triacylglycerol; D-Glyceraldehyde; 2-Phospho-D-glycerate; 1,2-Diacyl-sn-glycerol; 1-Acyl-sn-glycerol 3-phosphate; 3-Hydroxypropanal; 1-Acylglycerol; Acyl phosphate; Propane-1,3-diol; 1,2-Diacyl-3-beta-D-galactosyl-sn-glycerol; 3-D-Glucosyl-1,2-diacylglycerol; 2-Acyl-3-O-(beta-D-galactosyl)-sn-glycerol; 1,2-Diacyl-3-[3-(alpha-D-N-acetylneuraminyl)-beta-D-galactosyl]-sn-glycerol; 3-beta-D-Galactosyl-sn-glycerol; Digalactosyl-diacylglycerol; Acyl1-monogalactosyl-diacylglycerol; Diglucosyldiacylglycerol; Glycerophosphoglycoglycerolipid; Lipoteichoic acid; 1,2-Diacyl-3-alpha-D-glucosyl-sn-glycerol; alpha-Kojibiosyldiacylglycerol; UDP-6-sulfoquinovose; Sulfoquinovosyldiacylglycerol; Glycerophosphoglycoglycerolipid; Lipoteichoic acid; 1,2-Diacyl-3-O-[beta-D-galactosyl-(1->6)-beta-D-galactosyl]-sn-glycerol

Modules complete in this genome
* Acylglycerol degradation (M00098)
* Triacylglycerol biosynthesis (M00089)

Related pathways
* Glycolysis / Gluconeogenesis; Fatty acid degradation; Glycerophospholipid metabolism
